Xylan Metabolism in Streptomyces thermovulgaris NRRL B 12375
Subsystem of EMBL GEMs Streptomyces thermovulgaris NRRL B 12375, a genome-scale metabolic model of Streptomyces thermovulgaris NRRL B 12375. It holds 6 reactions and 2 genes.
The model file names no subsystems; reactions are grouped by the subsystem or pathway that their identifiers have in BiGG, VMH, KEGG or MetaCyc, so a group may be only a fragment of its pathway.

- H2O + Xylan (4 backbone units, 1 glcur side chain) ⇌ D-Glucuronate + Xylotetraose in the cytosol. Alpha-glucuronidase, de-branching xylan, no gene assigned.
- 3 H2O + Xylotetraose ⇌ 4 D-Xylose in the cytosol. Exo-xylosidase, encoded by WP_086791493.1.
- 2 H2O + Xylotriose ⇌ 3 D-Xylose in the cytosol. Exo-xylosidase, encoded by WP_086791493.1.
- H2O + Xylobiose ⇌ 2 D-Xylose in the cytosol. Exo-xylosidase, encoded by WP_086791493.1.
- H2O + Xylan (12 backbone units, 3 glcur side chain) → Xylan (4 backbone units, 1 glcur side chain) + Xylan (8 backbone units, 2 glcur side chain) in the extracellular space. Xylanase (endo-acting) (extracellular), encoded by WP_067393139.1.
- H2O + Xylan (8 backbone units, 2 glcur side chain) → 2 Xylan (4 backbone units, 1 glcur side chain) in the extracellular space. Xylanase (endo-acting) (extracellular), encoded by WP_067393139.1.